# Secondary metabolism > terpenoids > carotenoid biosynthesis > carotenes > lycopene beta cyclase (LCY-b)

Organism: Digitaria exilis
Source: MapMan bin assignment (PLAZA 5.0)

Genes assigned to this bin (2):
- Dexi1B01G0007060
- Dexi1A01G0007260

Identifier: 9.1.6.1.6
Parent bin: Secondary metabolism > terpenoids > carotenoid biosynthesis > carotenes
